N-acetylneuraminate degradation in Marinoscillum furvescens DSM 4134

Class: Amino-sugar metabolism. Proteins placed by automatic annotation (unreviewed entries).

Sub-pathway: D-fructose 6-phosphate from N-acetylneuraminate
Step 5 of 5: glucosamine-6-phosphate deaminase (EC 3.5.99.6). Genes: nagB (C7460_101161, A0A3D9LGR2)
  alpha-D-glucosamine 6-phosphate + H2O = beta-D-fructose 6-phosphate + NH4(+) [RHEA:12172]
